Pathway: Glutathione metabolism - Dechloromonas aquae
KEGG pathway daj00480
Organism: Dechloromonas aquae (Prokaryotes > Bacteria > Betaproteobacteria > Dechloromonas)
Derived from the reference map by orthology, which does not show that the pathway is active here.
Only part of this genome's gene assignments is listed here.
Class: Metabolism > Metabolism of other amino acids

[Glutathione biosynthesis, glutamate => glutathione (module M00118, complete in this genome)]
1) L-Glutamate => gamma-L-Glutamyl-L-cysteine. ATP + L-Glutamate + L-Cysteine <=> ADP + Orthophosphate + gamma-L-Glutamyl-L-cysteine (R00894, EC 6.3.2.2). Catalysed by glutamate---cysteine ligase: gshA (VX159_16010).
2) gamma-L-Glutamyl-L-cysteine => Glutathione. ATP + gamma-L-Glutamyl-L-cysteine + Glycine <=> ADP + Orthophosphate + Glutathione (R00497, EC 6.3.2.3). Catalysed by glutathione synthase: gshB (VX159_16015).

[Further reactions]
  5-Oxoproline => L-Glutamate. ATP + 5-Oxoproline + 2 H2O <=> ADP + Orthophosphate + L-Glutamate (R00251, EC 3.5.2.9). Catalysed by 5-oxoprolinase (ATP-hydrolysing) subunit A: VX159_01520.
  Glutathione => Glutathione disulfide. Hydrogen peroxide + 2 Glutathione <=> Glutathione disulfide + 2 H2O (R00274, EC 1.11.1.9). Catalysed by glutathione peroxidase: VX159_02425.
  Cys-Gly => Glycine + L-Cysteine. Cys-Gly + H2O <=> L-Cysteine + Glycine (R00899, EC 3.4.11.2). Catalysed by aminopeptidase N: pepN (VX159_02660).
  R-S-Cysteinylglycine => S-Substituted L-cysteine + Glycine. R-S-Cysteinylglycine + H2O <=> S-Substituted L-cysteine + Glycine (R04951, EC 3.4.11.2). Catalysed by aminopeptidase N: pepN.

[Modules complete in this genome]
  Glutathione biosynthesis, glutamate => glutathione (M00118)
